UMP biosynthesis via salvage pathway in Gallibacterium genomosp. 2

Class: Pyrimidine metabolism. Proteins placed by automatic annotation (unreviewed entries).

Sub-pathway: UMP from uridine
Step 1 of 1: uridine/cytidine kinase (EC 2.7.1.48). Genes: udk (P375_12035, A0A0A2XX73)
  cytidine + ATP = CMP + ADP + H(+) [RHEA:24674]
  uridine + ATP = UMP + ADP + H(+) [RHEA:16825]

Sub-pathway: uracil from uridine (phosphorylase route)
Step 1 of 1: uridine phosphorylase (EC 2.4.2.3); pyrimidine-nucleoside phosphorylase (EC 2.4.2.2). Genes: P375_05455 (A0A0A2Y4T8)
  uridine + phosphate = alpha-D-ribose 1-phosphate + uracil [RHEA:24388]

Sub-pathway: UMP from uracil
Step 1 of 1: uracil phosphoribosyltransferase (EC 2.4.2.9). Genes: upp (P375_06190, A0A0A2Y4H0)
  UMP + diphosphate = 5-phospho-alpha-D-ribose 1-diphosphate + uracil [RHEA:13017]
